Plg
Organism: Rattus norvegicus (translated from human by orthology)
Evidence: text mining, prediction, high-throughput screens or automatic expansion of pathway diagrams; not curated as such by hand
Identifier: A0A8I5ZVK5

Text-mined or predicted regulation:
Spdef induces transcription of Plg [ExTRI; PMID 18579687, 21446014]
A0A8I6A803 induces transcription of Plg [ExTRI; PMID 21818335]
A6HC66 induces transcription of Plg [ExTRI; PMID 19490965]
A6HIF1 induces transcription of Plg [ExTRI; PMID 11689350]
A6IPW7 induces transcription of Plg [ExTRI; PMID 11278756]
Cebpb (CCAAT/enhancer-binding protein beta) induces transcription of Plg [ExTRI; PMID 15613028]
Hmga2 induces transcription of Plg [ExTRI; PMID 21566082]
Klf5 induces transcription of Plg [ExTRI; PMID 21566082]
Klf6 (Krueppel-like factor 6) induces transcription of Plg [ExTRI; PMID 10666204]
Nfkbib induces transcription of Plg [ExTRI; PMID 10373501]
Sp1 (Transcription factor Sp1) induces transcription of Plg [ExTRI; PMID 17663741]
Transcription factors without a cited paper, each regulates transcription of Plg: A0A8I5ZMQ8, Egr1, Fos, Foxa1, Tfap2c [PAZAR, DoRothEA confidence D]; Hnf4a [ENCODE-proximal, PAZAR, DoRothEA confidence D]